phaeogem Pleurocladia lacustris: Reactions with no subsystem (part 5 of 11)
Organism: Pleurocladia lacustris
1102 reactions and 3205 genes.

reaction | equation | compartment | EC | gene rule | PMID
nucleoside-triphosphatase | H2O + a nucleoside triphosphate → phosphate + a nucleoside diphosphate + H+ | cytosol | - | (P_lacustris_contig992_16219_1) or (P_lacustris_contig207_6026_1) or (P_lacustris_contig15_3356_1) or (P_lacustris_contig1412_2881_1) or (P_lacustris_contig1603_3922_1) or (P_lacustris_contig98_16107_1) or (P_lacustris_contig181_4912_1) or (P_lacustris_contig115_1156_1) or (P_lacustris_contig1449_3085_1) or (P_lacustris_contig677_13369_1) or (P_lacustris_contig700_13638_1) or (P_lacustris_contig238_7143_1) or (P_lacustris_contig406_10089_1) or (P_lacustris_contig59_12377_1) or (P_lacustris_contig202_5852_1) or (P_lacustris_contig297_8462_1) or (P_lacustris_contig1202_1540_1) or (P_lacustris_contig395_9909_1) or (P_lacustris_contig287_8310_1) or (P_lacustris_contig279_8172_1) or (P_lacustris_contig192_5369_1) or (P_lacustris_contig1416_2905_1) or (P_lacustris_contig896_15423_1) or (P_lacustris_contig83_14847_1) or (P_lacustris_contig41_10123_1) or (P_lacustris_contig117_1306_1) or (P_lacustris_contig36_9449_1) or (P_lacustris_contig1960_5545_1) or (P_lacustris_contig935_15771_1) or (P_lacustris_contig911_15574_1) or (P_lacustris_contig1752_4654_1) or (P_lacustris_contig726_13878_1) or (P_lacustris_contig152_3480_1) or (P_lacustris_contig146_3161_1) or (P_lacustris_contig528_11680_1) or (P_lacustris_contig403_10062_1) or (P_lacustris_contig58_12274_1) or (P_lacustris_contig148_3268_1) or (P_lacustris_contig1110_916_1) or (P_lacustris_contig424_10345_1) or (P_lacustris_contig325_8940_1) or (P_lacustris_contig63_12852_1) or (P_lacustris_contig958_15935_1) or (P_lacustris_contig484_11123_1) or (P_lacustris_contig577_12223_1) or (P_lacustris_contig313_8742_1) or (P_lacustris_contig260_7819_1) or (P_lacustris_contig2105_6160_1) or (P_lacustris_contig157_3729_1) or (P_lacustris_contig1702_4445_1) or (P_lacustris_contig517_11550_1) or (P_lacustris_contig670_13312_1) or (P_lacustris_contig187_5136_1) or (P_lacustris_contig89_15364_1) or (P_lacustris_contig108_677_1) or (P_lacustris_contig1329_2330_1) or (P_lacustris_contig87_15190_1) or (P_lacustris_contig786_14448_1) or (P_lacustris_contig10_82_1) or (P_lacustris_contig506_11411_1) or (P_lacustris_contig869_15168_1) or (P_lacustris_contig450_10689_1) or (P_lacustris_contig390_9859_1) or (P_lacustris_contig101_203_1) or (P_lacustris_contig1159_1214_1) or (P_lacustris_contig604_12585_1) or (P_lacustris_contig1098_792_1) or (P_lacustris_contig1688_4345_1) or (P_lacustris_contig65_13078_1) or (P_lacustris_contig517_11549_1) or (P_lacustris_contig83_14839_1) or (P_lacustris_contig404_10064_1) or (P_lacustris_contig177_4721_1) or (P_lacustris_contig273_8105_1) or (P_lacustris_contig375_9642_1) or (P_lacustris_contig730_13931_1) or (P_lacustris_contig398_9936_1) or (P_lacustris_contig2665_7971_1) or (P_lacustris_contig135_2470_1) or (P_lacustris_contig429_10396_1) or (P_lacustris_contig41_10144_1) or (P_lacustris_contig89_15362_1) or (P_lacustris_contig97_16025_1) or (P_lacustris_contig390_9860_1) or (P_lacustris_contig225_6684_1) or (P_lacustris_contig554_11975_1) or (P_lacustris_contig727_13889_1) or (P_lacustris_contig109_739_1) or (P_lacustris_contig342_9169_1) or (P_lacustris_contig375_9650_1) or (P_lacustris_contig281_8230_1) or (P_lacustris_contig160_3898_1) or (P_lacustris_contig1022_303_1) or (P_lacustris_contig110_838_1) or (P_lacustris_contig1232_1716_1) or (P_lacustris_contig27_8028_1) or (P_lacustris_contig63_12851_1) or (P_lacustris_contig352_9348_1) or (P_lacustris_contig285_8293_1) or (P_lacustris_contig53_11700_1) or (P_lacustris_contig289_8332_1) or (P_lacustris_contig461_10832_1) or (P_lacustris_contig1996_5663_1) or (P_lacustris_contig667_13266_1) or (P_lacustris_contig114_1106_1) or (P_lacustris_contig303_8592_1) or (P_lacustris_contig335_9058_1) or (P_lacustris_contig889_15350_1) or (P_lacustris_contig200_5775_1) or (P_lacustris_contig45_10673_1) or (P_lacustris_contig1091_758_1) or (P_lacustris_contig40_10027_1) or (P_lacustris_contig850_15025_1) or (P_lacustris_contig33_8992_1) or (P_lacustris_contig1717_4509_1) or (P_lacustris_contig291_8399_1) or (P_lacustris_contig159_3826_1) or (P_lacustris_contig48_11079_1) or (P_lacustris_contig1005_150_1) or (P_lacustris_contig672_13334_1) or (P_lacustris_contig1807_4907_1) or (P_lacustris_contig793_14512_1) or (P_lacustris_contig1269_1947_1) or (P_lacustris_contig95_15884_1) or (P_lacustris_contig678_13375_1) or (P_lacustris_contig1840_5035_1) or (P_lacustris_contig327_8959_1) or (P_lacustris_contig1476_3242_1) or (P_lacustris_contig744_14058_1) or (P_lacustris_contig118_1357_1) or (P_lacustris_contig1222_1666_1) or (P_lacustris_contig829_14830_1) or (P_lacustris_contig164_4098_1) or (P_lacustris_contig933_15754_1) or (P_lacustris_contig220_6520_1) or (P_lacustris_contig679_13390_1) or (P_lacustris_contig98_16121_1) or (P_lacustris_contig348_9235_1) or (P_lacustris_contig2317_6932_1) or (P_lacustris_contig145_3106_1) or (P_lacustris_contig95_15883_1) or (P_lacustris_contig464_10861_1) or (P_lacustris_contig438_10503_1) or (P_lacustris_contig165_4142_1) or (P_lacustris_contig80_14596_1) or (P_lacustris_contig546_11894_1) or (P_lacustris_contig727_13887_1) or (P_lacustris_contig382_9744_1) or (P_lacustris_contig723_13859_1) or (P_lacustris_contig1075_652_1) or (P_lacustris_contig1368_2595_1) or (P_lacustris_contig452_10706_1) or (P_lacustris_contig1008_165_1) or (P_lacustris_contig678_13373_1) or (P_lacustris_contig1136_1084_1) or (P_lacustris_contig178_4775_1) or (P_lacustris_contig1524_3518_1) or (P_lacustris_contig717_13791_1) or (P_lacustris_contig212_6216_1) or (P_lacustris_contig884_15324_1) or (P_lacustris_contig613_12665_1) or (P_lacustris_contig419_10258_1) or (P_lacustris_contig40_10026_1) or (P_lacustris_contig979_16105_1) or (P_lacustris_contig181_4911_1) or (P_lacustris_contig2521_7598_1) or (P_lacustris_contig716_13782_1) or (P_lacustris_contig477_11041_1) or (P_lacustris_contig276_8134_1) or (P_lacustris_contig40_10025_1) or (P_lacustris_contig1513_3448_1) or (P_lacustris_contig2457_7388_1) or (P_lacustris_contig18_4848_1) or (P_lacustris_contig97_16028_1) or (P_lacustris_contig295_8452_1) or (P_lacustris_contig379_9694_1) or (P_lacustris_contig399_9948_1) or (P_lacustris_contig1295_2114_1) or (P_lacustris_contig138_2668_1) or (P_lacustris_contig2120_6241_1) or (P_lacustris_contig293_8430_1) or (P_lacustris_contig172_4527_1) or (P_lacustris_contig369_9550_1) or (P_lacustris_contig650_13097_1) or (P_lacustris_contig917_15622_1) or (P_lacustris_contig279_8170_1) or (P_lacustris_contig16_3878_1) or (P_lacustris_contig145_3107_1) or (P_lacustris_contig1958_5525_1) or (P_lacustris_contig777_14365_1) or (P_lacustris_contig900_15498_1) or (P_lacustris_contig15_3367_1) or (P_lacustris_contig189_5216_1) or (P_lacustris_contig1559_3678_1) or (P_lacustris_contig1046_454_1) or (P_lacustris_contig649_13063_1) or (P_lacustris_contig790_14491_1) or (P_lacustris_contig895_15411_1) or (P_lacustris_contig2_5717_1) or (P_lacustris_contig695_13537_1) or (P_lacustris_contig646_13034_1) or (P_lacustris_contig449_10643_1) or (P_lacustris_contig116_1228_1) or (P_lacustris_contig444_10591_1) or (P_lacustris_contig527_11663_1) or (P_lacustris_contig167_4259_1) or (P_lacustris_contig968_16002_1) or (P_lacustris_contig189_5217_1) or (P_lacustris_contig945_15840_1) or (P_lacustris_contig1057_525_1) or (P_lacustris_contig355_9378_1) or (P_lacustris_contig2445_7353_1) or (P_lacustris_contig340_9146_1) or (P_lacustris_contig1582_3792_1) or (P_lacustris_contig911_15573_1) or (P_lacustris_contig41_10147_1) or (P_lacustris_contig2290_6833_1) or (P_lacustris_contig355_9374_1) or (P_lacustris_contig100_101_1) or (P_lacustris_contig132_2286_1) or (P_lacustris_contig642_12995_1) or (P_lacustris_contig33_9011_1) or (P_lacustris_contig2081_6061_1) or (P_lacustris_contig783_14421_1) or (P_lacustris_contig271_8072_1) or (P_lacustris_contig1514_3453_1) or (P_lacustris_contig1034_373_1) or (P_lacustris_contig2_5714_1) or (P_lacustris_contig1632_4071_1) or (P_lacustris_contig567_12122_1) or (P_lacustris_contig266_7961_1) or (P_lacustris_contig819_14748_1) or (P_lacustris_contig1953_5502_1) or (P_lacustris_contig18_4844_1) or (P_lacustris_contig994_16236_1) or (P_lacustris_contig405_10078_1) or (P_lacustris_contig62_12733_1) or (P_lacustris_contig431_10440_1) or (P_lacustris_contig13_2152_1) or (P_lacustris_contig1702_4448_1) or (P_lacustris_contig492_11222_1) or (P_lacustris_contig381_9733_1) or (P_lacustris_contig80_14607_1) or (P_lacustris_contig423_10323_1) or (P_lacustris_contig783_14422_1) or (P_lacustris_contig1214_1616_1) or (P_lacustris_contig29_8360_1) or (P_lacustris_contig376_9661_1) or (P_lacustris_contig137_2617_1) or (P_lacustris_contig391_9874_1) or (P_lacustris_contig224_6642_1) or (P_lacustris_contig949_15864_1) or (P_lacustris_contig336_9070_1) or (P_lacustris_contig87_15189_1) or (P_lacustris_contig277_8149_1) or (P_lacustris_contig511_11491_1) or (P_lacustris_contig1611_3969_1) or (P_lacustris_contig535_11780_1) or (P_lacustris_contig440_10548_1) or (P_lacustris_contig176_4685_1) or (P_lacustris_contig478_11044_1) or (P_lacustris_contig215_6319_1) or (P_lacustris_contig974_16060_1) or (P_lacustris_contig398_9935_1) or (P_lacustris_contig1140_1113_1) or (P_lacustris_contig200_5783_1) or (P_lacustris_contig1782_4788_1) or (P_lacustris_contig1849_5059_1) or (P_lacustris_contig678_13374_1) or (P_lacustris_contig1392_2736_1) or (P_lacustris_contig57_12143_1) or (P_lacustris_contig121_1574_1) or (P_lacustris_contig510_11479_1) or (P_lacustris_contig855_15054_1) or (P_lacustris_contig143_2986_1) or (P_lacustris_contig586_12344_1) or (P_lacustris_contig610_12642_1) or (P_lacustris_contig1165_1264_1) or (P_lacustris_contig144_3045_1) or (P_lacustris_contig289_8330_1) or (P_lacustris_contig116_1233_1) or (P_lacustris_contig218_6412_1) or (P_lacustris_contig2638_7904_1) or (P_lacustris_contig183_4972_1) or (P_lacustris_contig152_3494_1) or (P_lacustris_contig2203_6543_1) or (P_lacustris_contig295_8454_1) or (P_lacustris_contig365_9501_1) or (P_lacustris_contig53_11693_1) or (P_lacustris_contig16_3874_1) or (P_lacustris_contig16_3876_1) or (P_lacustris_contig117_1299_1) or (P_lacustris_contig1728_4553_1) or (P_lacustris_contig262_7871_1) or (P_lacustris_contig994_16230_1) or (P_lacustris_contig198_5605_1) or (P_lacustris_contig251_7561_1) or (P_lacustris_contig647_13046_1) or (P_lacustris_contig695_13533_1) or (P_lacustris_contig420_10299_1) or (P_lacustris_contig604_12584_1) or (P_lacustris_contig461_10837_1) or (P_lacustris_contig279_8168_1) or (P_lacustris_contig254_7652_1) or (P_lacustris_contig328_8974_1) or (P_lacustris_contig356_9381_1) or (P_lacustris_contig150_3376_1) or (P_lacustris_contig475_11017_1) or (P_lacustris_contig313_8746_1) or (P_lacustris_contig855_15056_1) or (P_lacustris_contig12_1487_1) or (P_lacustris_contig1198_1476_1) or (P_lacustris_contig491_11216_1) or (P_lacustris_contig1328_2327_1) or (P_lacustris_contig2437_7333_1) or (P_lacustris_contig696_13549_1) or (P_lacustris_contig77_14294_1) or (P_lacustris_contig1247_1792_1) or (P_lacustris_contig245_7368_1) or (P_lacustris_contig1013_224_1) or (P_lacustris_contig34_9121_1) or (P_lacustris_contig723_13861_1) or (P_lacustris_contig490_11201_1) or (P_lacustris_contig476_11031_1) or (P_lacustris_contig1880_5176_1) or (P_lacustris_contig443_10584_1) or (P_lacustris_contig559_12018_1) or (P_lacustris_contig399_9947_1) or (P_lacustris_contig602_12564_1) or (P_lacustris_contig528_11679_1) or (P_lacustris_contig60_12527_1) or (P_lacustris_contig30_8548_1) or (P_lacustris_contig102_281_1) or (P_lacustris_contig1349_2464_1) or (P_lacustris_contig1174_1327_1) or (P_lacustris_contig723_13860_1) or (P_lacustris_contig428_10389_1) or (P_lacustris_contig71_13723_1) or (P_lacustris_contig277_8144_1) or (P_lacustris_contig58_12272_1) or (P_lacustris_contig525_11642_1) or (P_lacustris_contig2081_6062_1) or (P_lacustris_contig185_5073_1) or (P_lacustris_contig824_14792_1) or (P_lacustris_contig544_11870_1) or (P_lacustris_contig48_11067_1) or (P_lacustris_contig735_13971_1) or (P_lacustris_contig243_7320_1) or (P_lacustris_contig221_6559_1) or (P_lacustris_contig200_5764_1) or (P_lacustris_contig244_7348_1) or (P_lacustris_contig117_1298_1) or (P_lacustris_contig29_8369_1) or (P_lacustris_contig1548_3630_1) or (P_lacustris_contig458_10767_1) or (P_lacustris_contig356_9385_1) or (P_lacustris_contig528_11669_1) or (P_lacustris_contig23_6864_1) or (P_lacustris_contig793_14506_1) or (P_lacustris_contig1260_1901_1) or (P_lacustris_contig465_10871_1) or (P_lacustris_contig197_5585_1) or (P_lacustris_contig731_13941_1) or (P_lacustris_contig211_6178_1) or (P_lacustris_contig2363_7083_1) or (P_lacustris_contig622_12759_1) or (P_lacustris_contig327_8956_1) or (P_lacustris_contig626_12804_1) or (P_lacustris_contig469_10922_1) or (P_lacustris_contig1202_1541_1) or (P_lacustris_contig279_8171_1) or (P_lacustris_contig1892_5229_1) or (P_lacustris_contig659_13178_1) or (P_lacustris_contig156_3684_1) or (P_lacustris_contig694_13526_1) or (P_lacustris_contig538_11809_1) or (P_lacustris_contig880_15295_1) or (P_lacustris_contig19_5263_1) or (P_lacustris_contig90_15497_1) or (P_lacustris_contig130_2179_1) or (P_lacustris_contig2394_7181_1) or (P_lacustris_contig289_8333_1) or (P_lacustris_contig134_2415_1) or (P_lacustris_contig909_15539_1) or (P_lacustris_contig1769_4715_1) or (P_lacustris_contig497_11273_1) or (P_lacustris_contig486_11140_1) or (P_lacustris_contig1732_4579_1) or (P_lacustris_contig2163_6364_1) or (P_lacustris_contig340_9147_1) or (P_lacustris_contig1788_4797_1) or (P_lacustris_contig372_9608_1) or (P_lacustris_contig650_13099_1) or (P_lacustris_contig382_9743_1) or (P_lacustris_contig1156_1199_1) or (P_lacustris_contig708_13708_1) or (P_lacustris_contig9_15461_1) or (P_lacustris_contig800_14611_1) or (P_lacustris_contig325_8930_1) or (P_lacustris_contig1546_3621_1) or (P_lacustris_contig489_11171_1) or (P_lacustris_contig1334_2370_1) or (P_lacustris_contig278_8158_1) or (P_lacustris_contig13_2154_1) or (P_lacustris_contig108_678_1) or (P_lacustris_contig1667_4237_1) or (P_lacustris_contig61_12635_1) or (P_lacustris_contig626_12797_1) or (P_lacustris_contig164_4097_1) or (P_lacustris_contig146_3148_1) or (P_lacustris_contig87_15188_1) or (P_lacustris_contig117_1302_1) or (P_lacustris_contig19_5252_1) or (P_lacustris_contig2098_6108_1) or (P_lacustris_contig650_13095_1) or (P_lacustris_contig2352_7048_1) or (P_lacustris_contig59_12378_1) or (P_lacustris_contig1101_854_1) or (P_lacustris_contig591_12409_1) or (P_lacustris_contig2420_7282_1) or (P_lacustris_contig476_11025_1) or (P_lacustris_contig2558_7688_1) or (P_lacustris_contig554_11976_1) or (P_lacustris_contig812_14705_1) or (P_lacustris_contig370_9587_1) or (P_lacustris_contig342_9177_1) or (P_lacustris_contig134_2393_1) or (P_lacustris_contig106_548_1) or (P_lacustris_contig1095_777_1) or (P_lacustris_contig460_10830_1) or (P_lacustris_contig164_4108_1) or (P_lacustris_contig1_42_1) or (P_lacustris_contig56_12049_1) or (P_lacustris_contig1064_585_1) or (P_lacustris_contig834_14886_1) or (P_lacustris_contig63_12854_1) or (P_lacustris_contig12_1501_1) or (P_lacustris_contig982_16138_1) or (P_lacustris_contig75_14103_1) or (P_lacustris_contig909_15540_1) or (P_lacustris_contig603_12575_1) or (P_lacustris_contig41_10135_1) or (P_lacustris_contig95_15887_1) or (P_lacustris_contig174_4601_1) or (P_lacustris_contig19_5247_1) or (P_lacustris_contig2557_7686_1) or (P_lacustris_contig242_7277_1) or (P_lacustris_contig730_13928_1) or (P_lacustris_contig1683_4328_1) or (P_lacustris_contig107_616_1) or (P_lacustris_contig442_10581_1) or (P_lacustris_contig332_9040_1) or (P_lacustris_contig545_11881_1) or (P_lacustris_contig336_9067_1) or (P_lacustris_contig113_1042_1) or (P_lacustris_contig1493_3326_1) or (P_lacustris_contig451_10705_1) or (P_lacustris_contig969_16012_1) or (P_lacustris_contig47_10934_1) or (P_lacustris_contig800_14613_1) or (P_lacustris_contig544_11869_1) or (P_lacustris_contig1272_1977_1) or (P_lacustris_contig64_12958_1) or (P_lacustris_contig555_11986_1) or (P_lacustris_contig1110_917_1) or (P_lacustris_contig1790_4818_1) or (P_lacustris_contig91_15560_1) or (P_lacustris_contig1061_563_1) or (P_lacustris_contig867_15151_1) or (P_lacustris_contig650_13094_1) or (P_lacustris_contig330_9017_1) or (P_lacustris_contig172_4528_1) or (P_lacustris_contig776_14362_1) or (P_lacustris_contig83_14835_1) or (P_lacustris_contig125_1810_1) or (P_lacustris_contig90_15492_1) or (P_lacustris_contig1124_1006_1) or (P_lacustris_contig164_4107_1) or (P_lacustris_contig152_3492_1) or (P_lacustris_contig677_13368_1) or (P_lacustris_contig863_15126_1) or (P_lacustris_contig531_11735_1) or (P_lacustris_contig1306_2210_1) or (P_lacustris_contig515_11532_1) or (P_lacustris_contig18_4862_1) or (P_lacustris_contig146_3160_1) or (P_lacustris_contig580_12286_1) or (P_lacustris_contig71_13730_1) or (P_lacustris_contig1005_149_1) or (P_lacustris_contig382_9740_1) or (P_lacustris_contig876_15242_1) or (P_lacustris_contig41_10143_1) or (P_lacustris_contig36_9434_1) or (P_lacustris_contig269_8018_1) or (P_lacustris_contig782_14418_1) or (P_lacustris_contig579_12239_1) or (P_lacustris_contig403_10061_1) or (P_lacustris_contig12_1504_1) or (P_lacustris_contig91_15561_1) or (P_lacustris_contig1996_5664_1) or (P_lacustris_contig2352_7047_1) or (P_lacustris_contig76_14207_1) or (P_lacustris_contig6_12496_1) or (P_lacustris_contig60_12524_1) or (P_lacustris_contig1497_3347_1) or (P_lacustris_contig1379_2658_1) or (P_lacustris_contig27_8049_1) or (P_lacustris_contig187_5146_1) or (P_lacustris_contig247_7418_1) or (P_lacustris_contig88_15278_1) or (P_lacustris_contig1256_1854_1) or (P_lacustris_contig340_9143_1) or (P_lacustris_contig655_13146_1) or (P_lacustris_contig206_5997_1) or (P_lacustris_contig2436_7332_1) or (P_lacustris_contig900_15500_1) or (P_lacustris_contig313_8739_1) or (P_lacustris_contig583_12310_1) or (P_lacustris_contig1812_4930_1) or (P_lacustris_contig696_13548_1) or (P_lacustris_contig355_9375_1) or (P_lacustris_contig1102_864_1) or (P_lacustris_contig287_8315_1) or (P_lacustris_contig1082_698_1) or (P_lacustris_contig486_11141_1) or (P_lacustris_contig695_13538_1) or (P_lacustris_contig659_13177_1) or (P_lacustris_contig579_12240_1) or (P_lacustris_contig981_16130_1) or (P_lacustris_contig2013_5826_1) or (P_lacustris_contig817_14736_1) or (P_lacustris_contig443_10588_1) or (P_lacustris_contig597_12472_1) or (P_lacustris_contig72_13827_1) or (P_lacustris_contig1007_162_1) or (P_lacustris_contig337_9081_1) or (P_lacustris_contig843_14964_1) or (P_lacustris_contig1_57_1) or (P_lacustris_contig1202_1539_1) or (P_lacustris_contig15_3372_1) or (P_lacustris_contig275_8128_1) or (P_lacustris_contig251_7567_1) or (P_lacustris_contig45_10667_1) or (P_lacustris_contig585_12334_1) or (P_lacustris_contig628_12814_1) or (P_lacustris_contig1336_2373_1) or (P_lacustris_contig1233_1723_1) or (P_lacustris_contig412_10182_1) or (P_lacustris_contig1233_1721_1) or (P_lacustris_contig544_11873_1) or (P_lacustris_contig8_14556_1) or (P_lacustris_contig365_9502_1) or (P_lacustris_contig4_9998_1) or (P_lacustris_contig855_15057_1) or (P_lacustris_contig2321_6952_1) or (P_lacustris_contig472_10980_1) or (P_lacustris_contig2038_5911_1) or (P_lacustris_contig2468_7412_1) or (P_lacustris_contig199_5646_1) or (P_lacustris_contig70_13627_1) or (P_lacustris_contig530_11723_1) or (P_lacustris_contig95_15885_1) or (P_lacustris_contig738_13994_1) or (P_lacustris_contig31_8674_1) or (P_lacustris_contig136_2542_1) or (P_lacustris_contig577_12222_1) or (P_lacustris_contig668_13273_1) or (P_lacustris_contig292_8412_1) or (P_lacustris_contig1011_214_1) or (P_lacustris_contig2339_6999_1) or (P_lacustris_contig1799_4840_1) or (P_lacustris_contig620_12748_1) or (P_lacustris_contig434_10457_1) or (P_lacustris_contig820_14764_1) or (P_lacustris_contig1802_4895_1) or (P_lacustris_contig2669_7973_1) or (P_lacustris_contig449_10645_1) or (P_lacustris_contig112_978_1) or (P_lacustris_contig1243_1772_1) or (P_lacustris_contig591_12413_1) or (P_lacustris_contig46_10807_1) or (P_lacustris_contig2329_6966_1) or (P_lacustris_contig1064_584_1) or (P_lacustris_contig136_2552_1) or (P_lacustris_contig820_14763_1) or (P_lacustris_contig2352_7049_1) or (P_lacustris_contig2436_7331_1) or (P_lacustris_contig35_9303_1) or (P_lacustris_contig502_11368_1) or (P_lacustris_contig152_3495_1) or (P_lacustris_contig1855_5086_1) or (P_lacustris_contig1349_2465_1) or (P_lacustris_contig2557_7685_1) or (P_lacustris_contig44_10542_1) or (P_lacustris_contig210_6135_1) or (P_lacustris_contig536_11788_1) or (P_lacustris_contig427_10375_1) or (P_lacustris_contig337_9080_1) or (P_lacustris_contig361_9466_1) or (P_lacustris_contig107_615_1) or (P_lacustris_contig1386_2701_1) or (P_lacustris_contig446_10618_1) or (P_lacustris_contig100_100_1) or (P_lacustris_contig230_6887_1) or (P_lacustris_contig1255_1845_1) or (P_lacustris_contig460_10829_1) or (P_lacustris_contig119_1440_1) or (P_lacustris_contig1615_3978_1) or (P_lacustris_contig930_15734_1) or (P_lacustris_contig60_12523_1) or (P_lacustris_contig641_12982_1) or (P_lacustris_contig1737_4586_1) or (P_lacustris_contig131_2229_1) or (P_lacustris_contig36_9432_1) or (P_lacustris_contig292_8413_1) or (P_lacustris_contig951_15903_1) or (P_lacustris_contig167_4258_1) or (P_lacustris_contig1732_4578_1) or (P_lacustris_contig242_7273_1) or (P_lacustris_contig112_981_1) or (P_lacustris_contig857_15070_1) or (P_lacustris_contig127_1956_1) or (P_lacustris_contig1781_4786_1) or (P_lacustris_contig639_12952_1) or (P_lacustris_contig738_13995_1) or (P_lacustris_contig1364_2580_1) or (P_lacustris_contig2521_7597_1) or (P_lacustris_contig130_2176_1) or (P_lacustris_contig279_8169_1) or (P_lacustris_contig470_10958_1) or (P_lacustris_contig96_15959_1) or (P_lacustris_contig58_12266_1) or (P_lacustris_contig1010_206_1) or (P_lacustris_contig201_5814_1) or (P_lacustris_contig1617_3985_1) or (P_lacustris_contig1394_2742_1) or (P_lacustris_contig518_11562_1) or (P_lacustris_contig83_14845_1) or (P_lacustris_contig159_3828_1) or (P_lacustris_contig22_6484_1) or (P_lacustris_contig237_7103_1) or (P_lacustris_contig954_15923_1) or (P_lacustris_contig1_58_1) or (P_lacustris_contig950_15892_1) or (P_lacustris_contig1216_1623_1) or (P_lacustris_contig738_13993_1) or (P_lacustris_contig351_9339_1) or (P_lacustris_contig1440_3060_1) or (P_lacustris_contig822_14779_1) or (P_lacustris_contig1413_2886_1) or (P_lacustris_contig541_11839_1) or (P_lacustris_contig517_11548_1) or (P_lacustris_contig47_10949_1) or (P_lacustris_contig238_7139_1) or (P_lacustris_contig453_10721_1) or (P_lacustris_contig1587_3810_1) or (P_lacustris_contig1635_4078_1) or (P_lacustris_contig15_3373_1) or (P_lacustris_contig375_9648_1) or (P_lacustris_contig1213_1614_1) or (P_lacustris_contig1327_2325_1) or (P_lacustris_contig1840_5039_1) or (P_lacustris_contig1368_2596_1) or (P_lacustris_contig319_8816_1) or (P_lacustris_contig1963_5552_1) or (P_lacustris_contig218_6416_1) or (P_lacustris_contig67_13288_1) or (P_lacustris_contig1303_2201_1) | -
alpha-keto acid-omega-amidase | a monoamide of a dicarboxylate + H2O → a dicarboxylate + ammonium | cytosol | - | (P_lacustris_contig414_10213_1) or (P_lacustris_contig1271_1973_1) or (P_lacustris_contig1003_142_1) or (P_lacustris_contig1003_143_1) or (P_lacustris_contig1003_142_1 and P_lacustris_contig1003_143_1) | -
Oxaloacetate keto-enol-isomerase | enol-oxaloacetate → oxaloacetate | cytosol | - | P_lacustris_contig96_15954_1 | -
Peptidylproline cis-trans-isomerase | a [protein]-L-proline (ω = 180) ⇌ a [protein]-L-proline (ω = 0) | cytosol | - | (P_lacustris_contig142_2934_1) or (P_lacustris_contig1239_1739_1) or (P_lacustris_contig2259_6721_1 and P_lacustris_contig2259_6723_1) or (P_lacustris_contig942_15829_1) or (P_lacustris_contig1460_3162_1) or (P_lacustris_contig1022_300_1) or (P_lacustris_contig299_8480_1) or (P_lacustris_contig581_12295_1) or (P_lacustris_contig767_14263_1) or (P_lacustris_contig464_10862_1) or (P_lacustris_contig489_11173_1) or (P_lacustris_contig125_1815_1) or (P_lacustris_contig78_14390_1) or (P_lacustris_contig510_11471_1) or (P_lacustris_contig619_12711_1) or (P_lacustris_contig201_5808_1) or (P_lacustris_contig214_6296_1) or (P_lacustris_contig874_15232_1) or (P_lacustris_contig318_8805_1) or (P_lacustris_contig493_11226_1 and P_lacustris_contig703_13657_1) or (P_lacustris_contig114_1100_1) or (P_lacustris_contig541_11846_1) or (P_lacustris_contig497_11270_1) or (P_lacustris_contig110_841_1) or (P_lacustris_contig551_11943_1) or (P_lacustris_contig214_6301_1) or (P_lacustris_contig240_7215_1) or (P_lacustris_contig1606_3934_1) or (P_lacustris_contig753_14153_1) or (P_lacustris_contig274_8118_1) or (P_lacustris_contig2259_6722_1) or (P_lacustris_contig1188_1419_1) or (P_lacustris_contig352_9342_1) or (P_lacustris_contig10_73_1) or (P_lacustris_contig531_11732_1) or (P_lacustris_contig373_9617_1) or (P_lacustris_contig2376_7119_1) or (P_lacustris_contig423_10317_1) or (P_lacustris_contig2006_5795_1) or (P_lacustris_contig558_12014_1) or (P_lacustris_contig110_837_1) or (P_lacustris_contig2091_6092_1) or (P_lacustris_contig201_5818_1) or (P_lacustris_contig65_13078_1) or (P_lacustris_contig41_10131_1) or (P_lacustris_contig493_11226_1) or (P_lacustris_contig703_13657_1) or (P_lacustris_contig874_15231_1) or (P_lacustris_contig774_14340_1) or (P_lacustris_contig619_12711_1 and P_lacustris_contig1239_1739_1) or (P_lacustris_contig8_14582_1) or (P_lacustris_contig559_12021_1) or (P_lacustris_contig59_12388_1) or (P_lacustris_contig395_9907_1) or (P_lacustris_contig33_8994_1) or (P_lacustris_contig653_13130_1) or (P_lacustris_contig1474_3238_1) or (P_lacustris_contig64_12957_1) or (P_lacustris_contig1419_2910_1 and P_lacustris_contig1419_2911_1) or (P_lacustris_contig314_8751_1) or (P_lacustris_contig282_8235_1) or (P_lacustris_contig299_8479_1) or (P_lacustris_contig125_1816_1) or (P_lacustris_contig735_13968_1) or (P_lacustris_contig874_15230_1) or (P_lacustris_contig12_1483_1) or (P_lacustris_contig224_6644_1) or (P_lacustris_contig555_11982_1) or (P_lacustris_contig30_8543_1) or (P_lacustris_contig52_11596_1) or (P_lacustris_contig44_10519_1) or (P_lacustris_contig606_12602_1) or (P_lacustris_contig152_3478_1) or (P_lacustris_contig853_15049_1) or (P_lacustris_contig989_16171_1) or (P_lacustris_contig58_12252_1) or (P_lacustris_contig385_9770_1 and P_lacustris_contig1132_1070_1) or (P_lacustris_contig41_10131_1 and P_lacustris_contig274_8118_1) or (P_lacustris_contig184_5020_1) or (P_lacustris_contig326_8943_1) or (P_lacustris_contig1460_3162_1 and P_lacustris_contig581_12295_1) or (P_lacustris_contig29_8378_1) or (P_lacustris_contig307_8632_1) or (P_lacustris_contig314_8752_1) or (P_lacustris_contig99_16186_1) | -
Polyamine oxidase | N1-acetylspermine + dioxygen + H2O → N1-acetylspermidine + 3-aminopropanal + hydrogen peroxide | cytosol | - | (P_lacustris_contig1593_3834_1) or (P_lacustris_contig663_13232_1) | -
polynucleotide 3'-phosphatase | a 3'-phosphopolynucleotide + H2O → a polynucleotide without a 3'-phosphate + phosphate | cytosol | - | (P_lacustris_contig689_13476_1) or (P_lacustris_contig86_15089_1) or (P_lacustris_contig1575_3762_1) | -
5'-hydroxyl RNA kinase | a 5'-dephospho-[DNA] + ATP ⇌ a 5'-phospho-[DNA] + ADP + H+ | cytosol | - | (P_lacustris_contig86_15089_1) or (P_lacustris_contig990_16203_1) or (P_lacustris_contig197_5573_1 and P_lacustris_contig197_5572_1) or (P_lacustris_contig197_5572_1) or (P_lacustris_contig1575_3762_1) or (P_lacustris_contig289_8326_1) or (P_lacustris_contig134_2393_1) or (P_lacustris_contig197_5573_1) or (P_lacustris_contig235_7034_1) | -
5'-polynucleotidase | a 5'-triphospho-purine-[mRNA] + H2O → a diphospho-5'-purine-3'-[mRNA] + phosphate + H+ | cytosol | - | P_lacustris_contig94_15795_1 | -
Prephenate:NADP+ oxidoreductase(decarboxylating) | prephenate + NADP+ → 3-(4-hydroxyphenyl)pyruvate + CO2 + NADPH | cytosol | - | P_lacustris_contig961_15966_1 | -
L-O-Phosphoserine phosphohydrolase | L(or D)-O-phosphoserine + H2O + H+ → D-or-L-serine + phosphate | cytosol | - | P_lacustris_contig912_15586_1 | -
ANase | H2O + a purine ribonucleoside → D-ribofuranose + a purine base | cytosol | - | (P_lacustris_contig1429_2982_1) or (P_lacustris_contig1496_3341_1) or (P_lacustris_contig592_12430_1) | -
RXN-14882 | aldehydo-D-ribose ⇌ D-ribofuranose | cytosol | - | - | -
PYRAZIN-RXN | pyrazinamide + H2O → ammonium + pyrazine-2-carboxylate | cytosol | - | P_lacustris_contig1555_3666_1 | -
NADPH2:quinone reductase | NADPH + 2 a quinone + H+ → NADP+ + 2 a semiquinone | cytosol | - | P_lacustris_contig966_15988_1 | -
R4-RXN | NADH + H+ + an organic hydroperoxide → an alcohol + NAD+ + H2O | cytosol | - | (P_lacustris_contig322_8888_1) or (P_lacustris_contig131_2232_1) or (P_lacustris_contig553_11958_1) or (P_lacustris_contig175_4637_1) or (P_lacustris_contig470_10961_1) or (P_lacustris_contig302_8580_1) or (P_lacustris_contig360_9460_1) or (P_lacustris_contig307_8633_1) or (P_lacustris_contig417_10240_1) or (P_lacustris_contig224_6652_1 and P_lacustris_contig2185_6437_1) or (P_lacustris_contig322_8888_1 and P_lacustris_contig131_2232_1) or (P_lacustris_contig224_6652_1) or (P_lacustris_contig25_7501_1) or (P_lacustris_contig2185_6437_1) or (P_lacustris_contig836_14904_1) or (P_lacustris_contig2185_6437_1 and P_lacustris_contig224_6652_1 and P_lacustris_contig470_10961_1) or (P_lacustris_contig1889_5198_1) or (P_lacustris_contig1553_3658_1) | -
all-trans-retinol dehydrogenase (NAD) | all-trans-retinol + NAD+ ⇌ all-trans-retinal + H+ + NADH | cytosol | - | (P_lacustris_contig2371_7111_1) or (P_lacustris_contig263_7885_1 and P_lacustris_contig263_7886_1) or (P_lacustris_contig1112_934_1) or (P_lacustris_contig62_12716_1) | -
ADPREDUCT-RXN | a ribonucleoside diphosphate + a reduced thioredoxin → a 2'-deoxyribonucleoside 5'-diphosphate + an oxidized thioredoxin + H2O | cytosol | - | (P_lacustris_contig747_14085_1 and P_lacustris_contig87_15182_1) or (P_lacustris_contig658_13174_1 and P_lacustris_contig1894_5234_1) | -
N-ribosylpyrimidine nucleosidase | a pyrimidine nucleoside + H2O + H+ → a pyrimidine base + D-ribofuranose | cytosol | - | P_lacustris_contig1429_2982_1 | -
RNA ligase | an [RNA]-3'-hydroxyl + a 5'-phospho-ribonucleoside-[RNA] + ATP → a ribonucleic acid + AMP + diphosphate | cytosol | - | P_lacustris_contig1_52_1 | -
Escherichia coli ribonuclease I' | a ribonucleic acid + H2O → an [RNA]-3'-ribonucleoside-3'-phosphate + a 5'-hydroxy-ribonucleotide-3'-[RNA] + H+ | cytosol | - | (P_lacustris_contig19_5254_1) or (P_lacustris_contig18_4855_1) or (P_lacustris_contig19_5255_1 and P_lacustris_contig19_5254_1) | -
RNA cyclase | an [RNA]-3'-ribonucleoside-3'-phosphate + ATP → AMP + an [RNA]-3'-ribonucleoside-2',3'-cyclophosphate + diphosphate | cytosol | - | (P_lacustris_contig1003_142_1) or (P_lacustris_contig759_14193_1) or (P_lacustris_contig656_13158_1) or (P_lacustris_contig1003_142_1 and P_lacustris_contig1003_143_1) or (P_lacustris_contig1848_5058_1) or (P_lacustris_contig1003_143_1) | -
RXN-17911 | an [RNA]-3'-ribonucleoside-2',3'-cyclophosphate + H2O → an [RNA]-3'-ribonucleoside-3'-phosphate + H+ | cytosol | - | - | -
DNA-DIRECTED-RNA-POLYMERASE-RXN | a nucleoside triphosphate + a ribonucleic acid → diphosphate + a ribonucleic acid | cytosol | - | (P_lacustris_contig928_15702_1) or (P_lacustris_contig161_3959_1) or (P_lacustris_contig263_7892_1) or (P_lacustris_contig4_9974_1) or (P_lacustris_contig26_7804_1) or (P_lacustris_contig2420_7283_1) or (P_lacustris_contig283_8255_1) or (P_lacustris_contig1171_1314_1) or (P_lacustris_contig789_14465_1) or (P_lacustris_contig284_8274_1) or (P_lacustris_contig145_3112_1) or (P_lacustris_contig154_3596_1) or (P_lacustris_contig1523_3511_1) or (P_lacustris_contig271_8070_1) or (P_lacustris_contig1215_1617_1) or (P_lacustris_contig41_10150_1) or (P_lacustris_contig169_4363_1) or (P_lacustris_contig682_13434_1) or (P_lacustris_contig14_2790_1) or (P_lacustris_contig412_10185_1) or (P_lacustris_contig221_6557_1) or (P_lacustris_contig251_7559_1) or (P_lacustris_contig378_9688_1) or (P_lacustris_contig191_5318_1) or (P_lacustris_contig2_5698_1) or (P_lacustris_contig681_13422_1) or (P_lacustris_contig479_11057_1) or (P_lacustris_contig681_13421_1) or (P_lacustris_contig1536_3572_1) or (P_lacustris_contig117_1290_1) or (P_lacustris_contig368_9536_1) or (P_lacustris_contig703_13663_1) or (P_lacustris_contig681_13424_1) or (P_lacustris_contig713_13761_1) or (P_lacustris_contig1634_4075_1 and P_lacustris_contig1523_3511_1) or (P_lacustris_contig20_5729_1) or (P_lacustris_contig399_9954_1) or (P_lacustris_contig173_4563_1) or (P_lacustris_contig41_10138_1) or (P_lacustris_contig2155_6340_1) | -
ATP:polynucleotide adenylyltransferase | ATP + a ribonucleic acid → diphosphate + a ribonucleic acid | cytosol | - | (P_lacustris_contig299_8491_1) or (P_lacustris_contig222_6602_1) or (P_lacustris_contig290_8381_1) or (P_lacustris_contig55_11926_1) or (P_lacustris_contig452_10713_1 and P_lacustris_contig1331_2358_1) or (P_lacustris_contig840_14947_1) or (P_lacustris_contig65_13086_1 and P_lacustris_contig65_13087_1 and P_lacustris_contig65_13088_1) or (P_lacustris_contig987_16166_1 and P_lacustris_contig987_16167_1) or (P_lacustris_contig1997_5666_1 and P_lacustris_contig1362_2568_1 and P_lacustris_contig474_11002_1 and P_lacustris_contig1127_1022_1 and P_lacustris_contig150_3380_1 and P_lacustris_contig2187_6440_1 and P_lacustris_contig1340_2419_1 and P_lacustris_contig1127_1025_1 and P_lacustris_contig85_15005_1 and P_lacustris_contig1127_1021_1 and P_lacustris_contig18_4858_1 and P_lacustris_contig1068_604_1) or (P_lacustris_contig65_13090_1) or (P_lacustris_contig442_10578_1) or (P_lacustris_contig179_4805_1 and P_lacustris_contig2094_6101_1) or (P_lacustris_contig117_1304_1) or (P_lacustris_contig987_16166_1) or (P_lacustris_contig642_12993_1) or (P_lacustris_contig65_13087_1 and P_lacustris_contig65_13088_1) or (P_lacustris_contig269_8007_1) or (P_lacustris_contig1331_2358_1) or (P_lacustris_contig31_8670_1) or (P_lacustris_contig65_13088_1) or (P_lacustris_contig65_13086_1) or (P_lacustris_contig163_4051_1) or (P_lacustris_contig987_16167_1) or (P_lacustris_contig1625_4032_1) or (P_lacustris_contig2625_7876_1) | -
RNA-DIRECTED-RNA-POLYMERASE-RXN | a ribonucleic acid + a nucleoside triphosphate ⇌ a ribonucleic acid + diphosphate | cytosol | - | (P_lacustris_contig16_3881_1) or (P_lacustris_contig123_1710_1) or (P_lacustris_contig439_10511_1) or (P_lacustris_contig713_13759_1) | -
RNA uridylyltransferase | a ribonucleic acid + UTP ⇌ a ribonucleic acid + diphosphate | cytosol | - | (P_lacustris_contig313_8735_1) or (P_lacustris_contig538_11803_1) or (P_lacustris_contig126_1893_1) or (P_lacustris_contig348_9232_1) or (P_lacustris_contig59_12393_1) | -
ATP:[DNA-directed RNA polymerase] phosphotransferase | ATP + [a DNA-directed RNA-polymerase] → ADP + phospho-[DNA-directed RNA-polymerase] | cytosol | - | (P_lacustris_contig193_5400_1 and P_lacustris_contig193_5398_1) or (P_lacustris_contig424_10342_1) or (P_lacustris_contig468_10915_1) or (P_lacustris_contig587_12356_1) or (P_lacustris_contig34_9123_1) or (P_lacustris_contig1714_4504_1) or (P_lacustris_contig450_10689_1) or (P_lacustris_contig775_14350_1) or (P_lacustris_contig1395_2744_1) or (P_lacustris_contig113_1052_1) or (P_lacustris_contig584_12324_1) or (P_lacustris_contig1024_312_1) | -
(7,8-dihydropterin-6-yl)methyl diphosphate:4-(beta-D-ribofuranosyl)aniline 5'-phosphate 6-hydroxymethyl-7,8-dihydropterintransferase | 4-(β-D-ribofuranosyl)aminobenzene-5'-phosphate + (7,8-dihydropterin-6-yl)methyl diphosphate → 7,8-dihydropterin-6-ylmethyl-4-(β-D-ribofuranosyl)aminobenzene 5'-phosphate + diphosphate | cytosol | - | P_lacustris_contig1427_2974_1 | -
RXN-10453 | 3'-phosphoadenylyl-sulfate + an 11-hydroxyjasmonate → adenosine 3',5'-bisphosphate + an 11-hydroxyjasmonate sulfate + H+ | cytosol | - | P_lacustris_contig46_10795_1 | -
RXN-10460 | N1,N12-diacetylspermine + dioxygen + H2O → N1-acetylspermidine + 3-acetamidopropanal + hydrogen peroxide | cytosol | - | (P_lacustris_contig663_13232_1) or (P_lacustris_contig1593_3834_1) | -
RXN-10464 | H2O + norspermine + dioxygen → norspermidine + 3-aminopropanal + hydrogen peroxide | cytosol | - | (P_lacustris_contig1593_3834_1) or (P_lacustris_contig663_13232_1) | -
RXN-10465 | N1-acetylspermine + dioxygen + H2O → N-(3-acetamidopropyl)-4-aminobutanal + propane-1,3-diamine + hydrogen peroxide | cytosol | - | (P_lacustris_contig1593_3834_1) or (P_lacustris_contig663_13232_1) | -
rxn01487 | geranylgeranyl diphosphate + 3 NADPH + 3 H+ → phytyl diphosphate + 3 NADP+ | cytosol | - | P_lacustris_contig772_14327_1 | -
FAAH | oleamide + H2O → ammonium + oleate | cytosol | - | P_lacustris_contig1567_3715_1 | -
RXN-10857 | 7,8-dihydromonapterin → glycolaldehyde + 6-(hydroxymethyl)-7,8-dihydropterin | cytosol | - | P_lacustris_contig177_4734_1 | -